Organism: Luteococcus japonicus LSP_Lj1. Proteins placed by automatic annotation (unreviewed entries).

Sub-pathway: D-alanine from L-alanine
Step 1 of 1: alanine racemase (EC 5.1.1.1). Genes: FM114_12810 (A0A1R4KBH4)
  L-alanine = D-alanine [RHEA:20249]

Pathway: D-alanine biosynthesis (amino-acid biosynthesis) in Luteococcus japonicus LSP_Lj1.
